Organism: Vanilla planifolia
Source: MapMan bin assignment (PLAZA 5.0)

Genes assigned to this bin (1):
- HPP92_008895

MapMan bin: Chromatin organisation > post-translational histone modification > histone lysine methylation > class-I histone methyltransferase activities > PRC2 histone methylation complex > VRN/FIS/EMF core subcomplexes > component EMF2/VRN2/FIS2
Identifier: 12.3.3.2.1.1.3
Parent bin: Chromatin organisation > post-translational histone modification > histone lysine methylation > class-I histone methyltransferase activities > PRC2 histone methylation complex > VRN/FIS/EMF core subcomplexes
